A KEGG organism pathway
Organism: Microbacterium foliorum (Prokaryotes > Bacteria > Actinomycetota > Microbacterium)
The steps and any description are KEGG's general ones. This genome's genes are matched to them by orthology.

Reaction sequence 1:
Step 1: D-Glucose 1-phosphate => dTDP-glucose. dTTP + D-Glucose 1-phosphate <=> Diphosphate + dTDP-glucose (R02328, EC 2.7.7.24). Catalysed by glucose-1-phosphate thymidylyltransferase: rfbA (DXT68_06050).
Step 2: dTDP-glucose => dTDP-4-oxo-6-deoxy-D-glucose. dTDP-glucose <=> dTDP-4-oxo-6-deoxy-D-glucose + H2O (R06513, EC 4.2.1.46). Catalysed by dTDP-glucose 4,6-dehydratase: rfbB (DXT68_06055).
Step 3: dTDP-4-oxo-6-deoxy-D-glucose <=> dTDP-4-dehydro-beta-L-rhamnose (R06514, EC 5.1.3.13). Catalysed by dTDP-4-dehydrorhamnose 3,5-epimerase/reductase: DXT68_06060.
Step 4: dTDP-4-dehydro-beta-L-rhamnose => dTDP-L-rhamnose. dTDP-L-rhamnose + NADP+ <=> dTDP-4-dehydro-beta-L-rhamnose + NADPH + H+ (R02777, EC 1.1.1.133). Catalysed by dTDP-4-dehydrorhamnose 3,5-epimerase/reductase: DXT68_06060.

Compounds on the reference map, across all species:
D-Glucose 1-phosphate; dTDP-4-dehydro-beta-L-rhamnose; dTDP-glucose; dTDP-6-deoxy-beta-L-talose; dTDP-L-rhamnose; dTDP-4-amino-4,6-dideoxy-D-glucose; dTDP-D-glucuronate; dTDP-3,4-dioxo-2,6-dideoxy-D-glucose; dTDP-D-fucose; dTDP-4-dimethylamino-4,6-dideoxy-5-C-methyl-D-allose; dTDP-4-oxo-5-C-methyl-L-rhamnose; dTDP-4-amino-4,6-dideoxy-5-C-methyl-D-allose; dTDP-4-oxo-6-deoxy-D-glucose; dTDP-3-oxo-6-deoxy-D-glucose; dTDP-3-oxo-4,6-dideoxy-D-glucose; dTDP-3-amino-3,4,6-trideoxy-D-glucose; dTDP-D-desosamine; dTDP-6-deoxy-D-allose; dTDP-3-methyl-4-oxo-2,6-dideoxy-L-allose; dTDP-L-mycarose; Maltol; dTDP-L-megosamine; dTDP-L-olivose; dTDP-L-oleandrose; dTDP-4-oxo-2,6-dideoxy-D-glucose; dTDP-3-amino-3,6-dideoxy-D-glucose; dTDP-4-oxo-6-deoxy-D-allose; dTDP-4-oxo-2,6-dideoxy-L-mannose; dTDP-4-oxo-2,6-dideoxy-D-allose; dTDP-D-mycaminose; dTDP-3-amino-2,3,6-trideoxy-4-keto-D-glucose; dTDP-5-dimethyl-L-lyxose; dTDP-3-oxo-2,6-dideoxy-D-glucose; dTDP-2,6-dideoxy-D-kanosamine; dTDP-D-angolosamine; dTDP-4-oxo-2,3,6-trideoxy-D-glucose; dTDP-4-amino-2,3,4,6-tetradeoxy-D-glucose; dTDP-D-forosamine; dTDP-3-methyl-4-oxo-2,6-dideoxy-D-glucose; dTDP-3-amino-3,6-dideoxy-alpha-D-galactopyranose; dTDP-3-dimethylamino-3,6-dideoxy-alpha-D-galactopyranose; dTDP-3-dehydro-6-deoxy-alpha-D-galactopyranose; dTDP-3-acetamido-3,6-dideoxy-alpha-D-galactopyranose; dTDP-alpha-D-fucofuranose; dTDP-3-O-methyl-4-oxo-2,6-dideoxy-L-mannose; dTDP-3-N,N-dimethylamino-2,3,6-trideoxy-4-keto-D-glucose; dTDP-3-N,N-dimethylamino-4-oxo-2,3,6-trideoxy-L-allose; dTDP-4-hydroxyamino-4,6-dideoxy-alpha-D-glucose; dTDP-4-deoxy-4-thio-alpha-D-digitoxose; dTDP-3-O-methyl-beta-L-rhamnose; dTDP-4-oxo-alpha-D-xylose; dTDP-4-oxo-2-deoxy-alpha-D-pentos-2-ene; dTDP-4-oxo-2-deoxy-beta-L-xylose; dTDP-4-amino-2,4-dideoxy-beta-L-xylose; dTDP-4-methylamino-2,4-dideoxy-beta-L-xylose; dTDP-4-ethylamino-3-O-methyl-2,4-dideoxy-L-threo-pentopyranose; dTDP-3-methyl-4-oxo-alpha-D-ribopyranose; dTDP-madurosamine

The pathway described above: Polyketide sugar unit biosynthesis - Microbacterium foliorum
KEGG pathway mfol00523
Class: Metabolism > Metabolism of terpenoids and polyketides

Modules complete in this genome:
  dTDP-L-Rha biosynthesis, Glc-1P => dTDP-L-Rha (M00793)

Related pathways:
  Novobiocin biosynthesis; Amino sugar and nucleotide sugar metabolism; Streptomycin biosynthesis
